2-deoxy-D-ribose 1-phosphate degradation in Clostridium fallax

Class: Carbohydrate degradation. Proteins placed by automatic annotation (unreviewed entries).

Sub-pathway: D-glyceraldehyde 3-phosphate and acetaldehyde from 2-deoxy-alpha-D-ribose 1-phosphate
Step 2 of 2: deoxyribose-phosphate aldolase (EC 4.1.2.4). Genes: deoC (SAMN05443638_10529, A0A1M4UIF7)
  2-deoxy-D-ribose 5-phosphate = D-glyceraldehyde 3-phosphate + acetaldehyde [RHEA:12821]
